Organism: Geopseudomonas guangdongensis. Proteins placed by automatic annotation (unreviewed entries).

Sub-pathway: spermidine from putrescine
Step 1 of 1: spermidine synthase (EC 2.5.1.16). Genes: speE (SAMN05216580_2977, A0A1H2IG62)
  S-adenosyl 3-(methylsulfanyl)propylamine + putrescine = S-methyl-5'-thioadenosine + spermidine + H(+) [RHEA:12721]

Pathway: spermidine biosynthesis (amine and polyamine biosynthesis) in Geopseudomonas guangdongensis.
